A KEGG organism pathway
Organism: Neodiprion lecontei (redheaded pine sawfly) (Eukaryotes > Animals > Insects > Hymenoptera)
The steps and any description are KEGG's general ones. This genome's genes are matched to them by orthology.

## Reaction sequence 1
(1) Glycine => 5-Aminolevulinate. Succinyl-CoA + Glycine <=> 5-Aminolevulinate + CoA + CO2 (R00830, EC 2.3.1.37). Catalysed by 5-aminolevulinate synthase: 107217155, Alas (107218376).
(2) 5-Aminolevulinate => Porphobilinogen. 2 5-Aminolevulinate <=> Porphobilinogen + 2 H2O (R00036, EC 4.2.1.24). Catalysed by porphobilinogen synthase: Pbgs (107225784).
(3) Porphobilinogen => Hydroxymethylbilane. 4 Porphobilinogen + H2O <=> Hydroxymethylbilane + 4 Ammonia (R00084, EC 2.5.1.61). Catalysed by hydroxymethylbilane synthase: l(3)02640 (107218485).
(4) Hydroxymethylbilane => Uroporphyrinogen III. Hydroxymethylbilane <=> Uroporphyrinogen III + H2O (R03165, EC 4.2.1.75). Catalysed by uroporphyrinogen-III synthase: Uros1 (107221419).
(5) Uroporphyrinogen III => Coproporphyrinogen III. Uroporphyrinogen III <=> Coproporphyrinogen III + 4 CO2 (R03197, EC 4.1.1.37). Catalysed by uroporphyrinogen decarboxylase: Urod (107226882).
(6) Coproporphyrinogen III => Protoporphyrinogen IX. Coproporphyrinogen III + Oxygen <=> Protoporphyrinogen IX + 2 CO2 + 2 H2O (R03220, EC 1.3.3.3). Catalysed by coproporphyrinogen III oxidase: Coprox (107217571).
(7) Protoporphyrinogen IX => Protoporphyrin. Protoporphyrinogen IX + 3 Oxygen <=> Protoporphyrin + 3 Hydrogen peroxide (R03222, EC 1.3.3.4). Catalysed by protoporphyrinogen/coproporphyrinogen III oxidase: Ppox (107217799).
(8) Protoporphyrin => Heme. Protoporphyrin + Fe2+ <=> Heme + 2 H+ (R00310, EC 4.98.1.1). Catalysed by protoporphyrin/coproporphyrin ferrochelatase: FeCH (107227061).

## Reaction sequence 2 (genes listed for only part of it)
(1) L-Glutamyl-tRNA(Glu) => (S)-4-Amino-5-oxopentanoate. Reaction R04109. No gene is listed for this step.
(2) (S)-4-Amino-5-oxopentanoate => 5-Aminolevulinate. Reaction R02272. No gene is listed for this step.
(3) 5-Aminolevulinate => Porphobilinogen. Reaction R00036 (Pbgs), as in step 2 of reaction sequence 1.
(4) Porphobilinogen => Hydroxymethylbilane. Reaction R00084 (l(3)02640), as in step 3 of reaction sequence 1.
(5) Hydroxymethylbilane => Uroporphyrinogen III. Reaction R03165 (Uros1), as in step 4 of reaction sequence 1.
(6) Uroporphyrinogen III => Coproporphyrinogen III. Reaction R03197 (Urod), as in step 5 of reaction sequence 1.
(7) Coproporphyrinogen III => Coproporphyrin III. Coproporphyrinogen III + 3 Oxygen <=> Coproporphyrin III + 3 Hydrogen peroxide (R04178, EC 1.3.3.15). Catalysed by protoporphyrinogen/coproporphyrinogen III oxidase: Ppox.
(8) Coproporphyrin III => Fe-coproporphyrin III. Fe-coproporphyrin III + 2 H+ <=> Coproporphyrin III + Fe2+ (R11329, EC 4.99.1.9). Catalysed by protoporphyrin/coproporphyrin ferrochelatase: FeCH.
(9) Fe-coproporphyrin III => Heme. Reaction R11522. No gene is listed for this step.

## Further reactions
* L-Glutamate => L-Glutamyl-tRNA(Glu). tRNA(Glu) + L-Glutamate + ATP <=> L-Glutamyl-tRNA(Glu) + Diphosphate + AMP (R05578, EC 6.1.1.17). Catalysed by glutamyl-tRNA synthetase: GluRS-m (107223037); bifunctional glutamyl/prolyl-tRNA synthetase: GluProRS (107224958).
* Cob(II)yrinate a,c diamide => Adenosyl cobyrinate a,c diamide. 2 ATP + 2 Cob(II)yrinate a,c diamide + [Reduced NADPH---hemoprotein reductase] <=> 2 Triphosphate + 2 Adenosyl cobyrinate a,c diamide + [Oxidized NADPH---hemoprotein reductase] (R12184, EC 2.5.1.17). Catalysed by cob(I)alamin adenosyltransferase: 107224076.
* Cob(I)yrinate a,c diamide => Adenosyl cobyrinate a,c diamide. Cob(I)yrinate a,c diamide + ATP <=> Adenosyl cobyrinate a,c diamide + Triphosphate (R05220, EC 2.5.1.17). Catalysed by cob(I)alamin adenosyltransferase: 107224076.
* Uroporphyrinogen I => Coproporphyrinogen I. Uroporphyrinogen I <=> Coproporphyrinogen I + 4 CO2 (R04972, EC 4.1.1.37). Catalysed by uroporphyrinogen decarboxylase: Urod.
* Heme <=> Biliverdin + Fe2+. Heme + 3 [Reduced NADPH---hemoprotein reductase] + 3 Oxygen <=> Biliverdin + CO + Fe2+ + 3 [Oxidized NADPH---hemoprotein reductase] + 3 H2O (R00311, EC 1.14.14.18). Catalysed by heme oxygenase 2: Ho (107217873).
* Fe2+ => Fe3+. Oxygen + 4 Fe2+ + 4 H+ <=> 4 Fe3+ + 2 H2O (R00078, EC 1.16.3.1). Catalysed by ferritin heavy chain: 107223393, 107217546, 107217550, 107219986; frataxin: fh (107222751).
* Bilirubin => Bilirubin beta-diglucuronide. 2 UDP-glucuronate + Bilirubin <=> 2 UDP + Bilirubin beta-diglucuronide (R02389, EC 2.4.1.17). Catalysed by glucuronosyltransferase: 107220863, 107220901, 124295043, 107221053, 107221076, 107221309, 107222355, 107222506, 107222535, 107222539, 107222540, 107222541, 107222544, 107222545, 107224587, 107225940, 107225941, 107225955, 107225956, 107225960, 107225962, 107225963, 107218030, 107227233, 107227234, 107218099, 107218100, 107227377, 107227378, 107228054, 107220105, 107227236, 124292818, 124292819, 107227235, 107219457, 107219516, 107219630, 107225957, 107225958, 107220900.
* Bilirubin beta-diglucuronide => D-Urobilinogen. Bilirubin beta-diglucuronide + 2 H2O + 3 Reduced acceptor <=> D-Urobilinogen + 2 D-Glucuronate + 3 Acceptor (R04979, EC 3.2.1.31). Catalysed by beta-glucuronidase: 107227312.
* Heme => Cytochrome c. Cytochrome c <=> Apocytochrome c + Heme (R02480, EC 4.4.1.17). Catalysed by cytochrome c heme-lyase: Cchl (107218708).
* Heme => Heme O. Heme + H2O + trans,trans-Farnesyl diphosphate <=> Heme O + Diphosphate (R07411, EC 2.5.1.141). Catalysed by heme o synthase: Cox10 (107227374).
* Heme O => Heme A. Heme O + H2O + 2 Acceptor <=> Heme A + 2 Reduced acceptor (R07412, EC 1.17.99.9). Catalysed by heme a synthase: 107220031.
* Cob(I)alamin => Cobamide coenzyme. ATP + Cob(I)alamin <=> Triphosphate + Cobamide coenzyme (R01492, EC 2.5.1.17). Catalysed by cob(I)alamin adenosyltransferase: 107224076.
* Cobinamide => Adenosyl cobinamide. ATP + Cobinamide <=> Triphosphate + Adenosyl cobinamide (R07268, EC 2.5.1.17). Catalysed by cob(I)alamin adenosyltransferase: 107224076.

This pathway is Porphyrin metabolism - Neodiprion lecontei (redheaded pine sawfly).
KEGG pathway nlo00860
Class: Metabolism > Metabolism of cofactors and vitamins

## Modules complete in this genome
* Heme biosynthesis, animals and fungi, glycine => heme (M00868)
